A KEGG organism pathway
Organism: Nocardia iowensis (Prokaryotes > Bacteria > Actinomycetota > Nocardia)
Derived from the reference map by orthology, which does not show that the pathway is active here.

[Reactions]
  OPC8-CoA => trans-2-Enoyl-OPC8-CoA. OPC8-CoA + FAD <=> trans-2-Enoyl-OPC8-CoA + FADH2 (R07888, EC 1.3.3.6). Catalysed by acyl-CoA oxidase: KV110_16985, KV110_19790.
  3-Oxo-OPC8-CoA => OPC6-CoA. OPC6-CoA + Acetyl-CoA <=> CoA + 3-Oxo-OPC8-CoA (R07891, EC 2.3.1.16). Catalysed by acetyl-CoA acyltransferase: KV110_31630, KV110_34090, KV110_40400, KV110_05900.
  OPC6-CoA => trans-2-Enoyl-OPC6-CoA. OPC6-CoA + FAD <=> trans-2-Enoyl-OPC6-CoA + FADH2 (R07892, EC 1.3.3.6). Catalysed by acyl-CoA oxidase: KV110_16985, KV110_19790.
  3-Oxo-OPC6-CoA => OPC4-CoA. OPC4-CoA + Acetyl-CoA <=> CoA + 3-Oxo-OPC6-CoA (R07895, EC 2.3.1.16). Catalysed by acetyl-CoA acyltransferase: KV110_31630, KV110_34090, KV110_40400, KV110_05900.
  OPC4-CoA => trans-2-Enoyl-OPC4-CoA. OPC4-CoA + FAD <=> trans-2-Enoyl-OPC4-CoA + FADH2 (R07896, EC 1.3.3.6). Catalysed by acyl-CoA oxidase: KV110_16985, KV110_19790.
  3-Oxo-OPC4-CoA => (+)-7-Isojasmonic acid CoA. (+)-7-Isojasmonic acid CoA + Acetyl-CoA <=> CoA + 3-Oxo-OPC4-CoA (R07899, EC 2.3.1.16). Catalysed by acetyl-CoA acyltransferase: KV110_31630, KV110_34090, KV110_40400, KV110_05900.

The pathway described above: alpha-Linolenic acid metabolism - Nocardia iowensis
KEGG pathway nie00592
Class: Metabolism > Lipid metabolism
